Nucleotide-like (purinergic) receptors

Organism: Drosophila melanogaster
Source: Reactome R-DME-418038

Inferred computationally, by protein orthology, from the curated human pathway; names of forms and residue numbers follow that pathway's proteins.

References, PMID: 19008000, 16805422

Part of: Class A/1 (Rhodopsin-like receptors)
Child pathways:
- Adenosine P1 receptors

Participating genes (sub-pathways included) (1): AdoR